Oxidative phosphorylation in Echinometra lucunter

Class: Energy metabolism. Proteins placed by automatic annotation (unreviewed entries).

Member: cytochrome-c oxidase (EC 7.1.1.9). Genes: COI (Q9MDI5)
  4 Fe(II)-[cytochrome c] + O2 + 8 H(+)(in) = 4 Fe(III)-[cytochrome c] + 2 H2O + 4 H(+)(out) [RHEA:11436]
